Phospholipid metabolism in Ficedula albicollis

Class: Lipid metabolism. Proteins placed by automatic annotation (unreviewed entries).

Member: phosphatidate phosphatase (EC 3.1.3.4); diacylglycerol diphosphate phosphatase (EC 3.6.1.75); 2-lysophosphatidate phosphatase (EC 3.1.3.106). Genes: PLPP1 (A0A803VRG9)
  a 1,2-diacyl-sn-glycero-3-phosphate + H2O = a 1,2-diacyl-sn-glycerol + phosphate [RHEA:27429]
  sphing-4-enine 1-phosphate + H2O = sphing-4-enine + phosphate [RHEA:27518]
  N-(9Z-octadecenoyl)-ethanolamine phosphate + H2O = N-(9Z-octadecenoyl) ethanolamine + phosphate [RHEA:62160]
  (9Z)-octadecenoyl-sn-glycero-3-phosphate + H2O = (9Z-octadecenoyl)-glycerol + phosphate [RHEA:50884]
  an N-acylsphing-4-enine 1-phosphate + H2O = an N-acylsphing-4-enine + phosphate [RHEA:33743]
  N-(octanoyl)-sphing-4-enine-1-phosphate + H2O = N-octanoylsphing-4-enine + phosphate [RHEA:62040]
  a monoacyl-sn-glycero-3-phosphate + H2O = a monoacylglycerol + phosphate [RHEA:46736]
  1,2-dihexadecanoyl-sn-glycero-3-phosphate + H2O = 1,2-dihexadecanoyl-sn-glycerol + phosphate [RHEA:43236]
  1,2-di-(9Z-octadecenoyl)-sn-glycero-3-phosphate + H2O = 1,2-di-(9Z-octadecenoyl)-sn-glycerol + phosphate [RHEA:43244]
  1-(9Z-octadecenoyl)-sn-glycero-3-phosphate + H2O = 1-(9Z-octadecenoyl)-sn-glycerol + phosphate [RHEA:39835]
  a 1,2-diacyl-sn-glycerol 3-diphosphate + H2O = a 1,2-diacyl-sn-glycero-3-phosphate + phosphate + H(+) [RHEA:27449]
  1-hexadecanoyl-2-(9Z-octadecenoyl)-sn-glycero-3-phosphate + H2O = 1-hexadecanoyl-2-(9Z-octadecenoyl)-sn-glycerol + phosphate [RHEA:41255]
  a 1-acyl-sn-glycero-3-phosphate + H2O = a 1-acyl-sn-glycerol + phosphate [RHEA:33155]
Member: phosphatidate phosphatase (EC 3.1.3.4); diacylglycerol diphosphate phosphatase (EC 3.6.1.75). Genes: PLPP4 (A0A803VUY3)
  a 1,2-diacyl-sn-glycero-3-phosphate + H2O = a 1,2-diacyl-sn-glycerol + phosphate [RHEA:27429]
  1-(9Z-octadecenoyl)-sn-glycero-3-phosphate + H2O = 1-(9Z-octadecenoyl)-sn-glycerol + phosphate [RHEA:39835]
  a 1,2-diacyl-sn-glycerol 3-diphosphate + H2O = a 1,2-diacyl-sn-glycero-3-phosphate + phosphate + H(+) [RHEA:27449]
  1,2-dioctanoyl-sn-glycero-3-phosphate + H2O = 1,2-dioctanoyl-sn-glycerol + phosphate [RHEA:42860]
  1,2-dioctanoyl-sn-glycero-3-diphosphate + H2O = 1,2-dioctanoyl-sn-glycero-3-phosphate + phosphate + H(+) [RHEA:42856]
Member: phosphatidate phosphatase (EC 3.1.3.4); diacylglycerol diphosphate phosphatase (EC 3.6.1.75); 2-lysophosphatidate phosphatase (EC 3.1.3.106). Genes: PLPP1 (A0A803W4U5)
  a 1,2-diacyl-sn-glycero-3-phosphate + H2O = a 1,2-diacyl-sn-glycerol + phosphate [RHEA:27429]
  N-(octanoyl)-sphing-4-enine-1-phosphate + H2O = N-octanoylsphing-4-enine + phosphate [RHEA:62040]
  sphing-4-enine 1-phosphate + H2O = sphing-4-enine + phosphate [RHEA:27518]
  1,2-dihexadecanoyl-sn-glycero-3-phosphate + H2O = 1,2-dihexadecanoyl-sn-glycerol + phosphate [RHEA:43236]
  1,2-di-(9Z-octadecenoyl)-sn-glycero-3-phosphate + H2O = 1,2-di-(9Z-octadecenoyl)-sn-glycerol + phosphate [RHEA:43244]
  a monoacyl-sn-glycero-3-phosphate + H2O = a monoacylglycerol + phosphate [RHEA:46736]
  an N-acylsphing-4-enine 1-phosphate + H2O = an N-acylsphing-4-enine + phosphate [RHEA:33743]
  N-(9Z-octadecenoyl)-ethanolamine phosphate + H2O = N-(9Z-octadecenoyl) ethanolamine + phosphate [RHEA:62160]
  (9Z)-octadecenoyl-sn-glycero-3-phosphate + H2O = (9Z-octadecenoyl)-glycerol + phosphate [RHEA:50884]
  1-(9Z-octadecenoyl)-sn-glycero-3-phosphate + H2O = 1-(9Z-octadecenoyl)-sn-glycerol + phosphate [RHEA:39835]
  a 1,2-diacyl-sn-glycerol 3-diphosphate + H2O = a 1,2-diacyl-sn-glycero-3-phosphate + phosphate + H(+) [RHEA:27449]
  a 1-acyl-sn-glycero-3-phosphate + H2O = a 1-acyl-sn-glycerol + phosphate [RHEA:33155]
  1-hexadecanoyl-2-(9Z-octadecenoyl)-sn-glycero-3-phosphate + H2O = 1-hexadecanoyl-2-(9Z-octadecenoyl)-sn-glycerol + phosphate [RHEA:41255]
Member: phosphatidate phosphatase (EC 3.1.3.4); diacylglycerol diphosphate phosphatase (EC 3.6.1.75); 2-lysophosphatidate phosphatase (EC 3.1.3.106). Genes: PLPP1 (A0A803VRL6)
  a 1,2-diacyl-sn-glycero-3-phosphate + H2O = a 1,2-diacyl-sn-glycerol + phosphate [RHEA:27429]
  N-(octanoyl)-sphing-4-enine-1-phosphate + H2O = N-octanoylsphing-4-enine + phosphate [RHEA:62040]
  sphing-4-enine 1-phosphate + H2O = sphing-4-enine + phosphate [RHEA:27518]
  a monoacyl-sn-glycero-3-phosphate + H2O = a monoacylglycerol + phosphate [RHEA:46736]
  1,2-dihexadecanoyl-sn-glycero-3-phosphate + H2O = 1,2-dihexadecanoyl-sn-glycerol + phosphate [RHEA:43236]
  (9Z)-octadecenoyl-sn-glycero-3-phosphate + H2O = (9Z-octadecenoyl)-glycerol + phosphate [RHEA:50884]
  an N-acylsphing-4-enine 1-phosphate + H2O = an N-acylsphing-4-enine + phosphate [RHEA:33743]
  1,2-di-(9Z-octadecenoyl)-sn-glycero-3-phosphate + H2O = 1,2-di-(9Z-octadecenoyl)-sn-glycerol + phosphate [RHEA:43244]
  N-(9Z-octadecenoyl)-ethanolamine phosphate + H2O = N-(9Z-octadecenoyl) ethanolamine + phosphate [RHEA:62160]
  a 1,2-diacyl-sn-glycerol 3-diphosphate + H2O = a 1,2-diacyl-sn-glycero-3-phosphate + phosphate + H(+) [RHEA:27449]
  1-(9Z-octadecenoyl)-sn-glycero-3-phosphate + H2O = 1-(9Z-octadecenoyl)-sn-glycerol + phosphate [RHEA:39835]
  1-hexadecanoyl-2-(9Z-octadecenoyl)-sn-glycero-3-phosphate + H2O = 1-hexadecanoyl-2-(9Z-octadecenoyl)-sn-glycerol + phosphate [RHEA:41255]
  a 1-acyl-sn-glycero-3-phosphate + H2O = a 1-acyl-sn-glycerol + phosphate [RHEA:33155]
Member: phosphatidate phosphatase (EC 3.1.3.4); diacylglycerol diphosphate phosphatase (EC 3.6.1.75); 2-lysophosphatidate phosphatase (EC 3.1.3.106). Genes: PLPP1 (A0A803WBN2)
  a 1,2-diacyl-sn-glycero-3-phosphate + H2O = a 1,2-diacyl-sn-glycerol + phosphate [RHEA:27429]
  N-(octanoyl)-sphing-4-enine-1-phosphate + H2O = N-octanoylsphing-4-enine + phosphate [RHEA:62040]
  (9Z)-octadecenoyl-sn-glycero-3-phosphate + H2O = (9Z-octadecenoyl)-glycerol + phosphate [RHEA:50884]
  1,2-dihexadecanoyl-sn-glycero-3-phosphate + H2O = 1,2-dihexadecanoyl-sn-glycerol + phosphate [RHEA:43236]
  1,2-di-(9Z-octadecenoyl)-sn-glycero-3-phosphate + H2O = 1,2-di-(9Z-octadecenoyl)-sn-glycerol + phosphate [RHEA:43244]
  an N-acylsphing-4-enine 1-phosphate + H2O = an N-acylsphing-4-enine + phosphate [RHEA:33743]
  a monoacyl-sn-glycero-3-phosphate + H2O = a monoacylglycerol + phosphate [RHEA:46736]
  sphing-4-enine 1-phosphate + H2O = sphing-4-enine + phosphate [RHEA:27518]
  N-(9Z-octadecenoyl)-ethanolamine phosphate + H2O = N-(9Z-octadecenoyl) ethanolamine + phosphate [RHEA:62160]
  a 1,2-diacyl-sn-glycerol 3-diphosphate + H2O = a 1,2-diacyl-sn-glycero-3-phosphate + phosphate + H(+) [RHEA:27449]
  1-(9Z-octadecenoyl)-sn-glycero-3-phosphate + H2O = 1-(9Z-octadecenoyl)-sn-glycerol + phosphate [RHEA:39835]
  a 1-acyl-sn-glycero-3-phosphate + H2O = a 1-acyl-sn-glycerol + phosphate [RHEA:33155]
  1-hexadecanoyl-2-(9Z-octadecenoyl)-sn-glycero-3-phosphate + H2O = 1-hexadecanoyl-2-(9Z-octadecenoyl)-sn-glycerol + phosphate [RHEA:41255]
Other members. Genes: LPCAT1 (U3JHJ1), PLPP5 (U3JW41), LPCAT2 (U3JZN1)
